Organism: Hydrogenoanaerobacterium saccharovorans. Proteins placed by automatic annotation (unreviewed entries).

Sub-pathway: alpha-ribazole from 5,6-dimethylbenzimidazole
Step 1 of 2: nicotinate-nucleotide--dimethylbenzimidazole phosphoribosyltransferase (EC 2.4.2.21). Genes: cobT (SAMN05216180_1090, A0A1H8A2Q7)
  5,6-dimethylbenzimidazole + nicotinate beta-D-ribonucleotide = alpha-ribazole 5'-phosphate + nicotinate + H(+) [RHEA:11196]

Pathway: alpha-ribazole biosynthesis (nucleoside biosynthesis) in Hydrogenoanaerobacterium saccharovorans.
